Organism: Arabidopsis thaliana

Inferred computationally, by protein orthology, from the curated rice pathway; names of forms and residue numbers follow that pathway's proteins.

Steps (the source gives no order; links and order are inferred where one step's product is used by another):

(1) Localization of GRF6
Reaction: Homologues of GRF6 [cytosol] → Homologues of GRF6 [nucleoplasm]
Where:
  Homologues of GRF6 = any of GRF1, GRF2
Followed by: step 2

(2) GRF6:GIF1 complex formation
Reaction: AN3 + Homologues of GRF6 → GRF6:GIF1 complex
Takes place in: nucleoplasm
Where:
  GRF6:GIF1 complex = complex of AN3, Homologues of GRF6

(3) Localization of IDS1
Reaction: RAP2.7 [cytosol] → RAP2.7 [nucleoplasm]

(4) Localization of SNB
Reaction: RAP2.7 [cytosol] → RAP2.7 [nucleoplasm]

(5) Conversion of inactive cytokinin to active cytokinin
Reaction: H2O + 9-ribosyl-trans-zeatin 5'-phosphate [cytosol] → trans-zeatin [cytosol] + D-ribose 5-phosphate [cytosol]
Catalyst: Homologues of LOG [cytosol], hydrolase activity, hydrolyzing N-glycosyl compounds (EC 3.2.2)
Where:
  D-ribose 5-phosphate = D-ribofuranose 5-phosphate(2-)
  Homologues of LOG = any of LOG7, LOG2

(6) Localization of AFB2
Reaction: Homologues of AFB2 [cytosol] → Homologues of AFB like (LOC_Os11g31620) [nucleoplasm]
Where:
  Homologues of AFB2 = any of AFB2, AFB3
  Homologues of AFB like (LOC_Os11g31620) = any of AFB2, AFB3

(7) Localization of TIR1
Reaction: Homologues of TIR1 [cytosol] → Homologues of TIR1 [nucleoplasm]
Where:
  Homologues of TIR1 = any of GRH1, TIR1

Participating genes (10): AFB2, AFB3, AN3, GRF1, GRF2, GRH1, LOG2, LOG7, RAP2.7, TIR1

These steps make up the pathway: Reproductive meristem phase change
Plant Reactome R-ATH-9608575; GO: vegetative to reproductive phase transition of meristem (GO:0010228)

Parent pathway: Reproductive structure development